Pathway: Selenocompound metabolism - Sporosarcina sp. P33
KEGG pathway spor00450
Organism: Sporosarcina sp. P33 (Prokaryotes > Bacteria > Bacilli > Sporosarcina)
Genes are placed on KEGG's reference pathway by orthology. The organism may not use every step.
Class: Metabolism > Metabolism of other amino acids

[Reactions]
L-Selenocysteine => L-Alanine + Hydrogen selenide. L-Selenocysteine + Reduced acceptor <=> Hydrogen selenide + L-Alanine + Acceptor (R03599, EC 4.4.1.16). Catalysed by cysteine desulfurase / selenocysteine lyase: SporoP33_03895.
Hydrogen selenide => Selenophosphoric acid. ATP + Hydrogen selenide + H2O <=> AMP + Selenophosphoric acid + Orthophosphate (R03595, EC 2.7.9.3). Catalysed by selenide, water dikinase: SporoP33_08630.
Selenate => Adenylyl selenate. ATP + Selenate <=> Diphosphate + Adenylyl selenate (R04929, EC 2.7.7.4). Catalysed by sulfate adenylyltransferase: sat (SporoP33_05425).
L-Selenocysteine => L-Selenocystathionine. O-Phosphorylhomoserine + L-Selenocysteine <=> L-Selenocystathionine + Orthophosphate (R04944, EC 2.5.1.48). Catalysed by cystathionine gamma-synthase: SporoP33_06145.
L-Selenocystathionine => Selenohomocysteine. L-Selenocystathionine + H2O <=> Selenohomocysteine + Ammonia + Pyruvate (R04941, EC 4.4.1.13). Catalysed by cysteine-S-conjugate beta-lyase: SporoP33_07425.
Selenohomocysteine => L-Selenomethionine. Selenohomocysteine + 5-Methyltetrahydropteroyltri-L-glutamate <=> L-Selenomethionine + Tetrahydropteroyltri-L-glutamate (R09365, EC 2.1.1.13, 2.1.1.14). Catalysed by 5-methyltetrahydrofolate--homocysteine methyltransferase: SporoP33_08065; 5-methyltetrahydropteroyltriglutamate--homocysteine methyltransferase: SporoP33_03125; methionine synthase / methylenetetrahydrofolate reductase (NADH): SporoP33_08060.
L-Selenomethionine => Methaneselenol. L-Selenomethionine + H2O <=> Methaneselenol + Ammonia + 2-Oxobutanoate (R04770, EC 4.4.1.11). Catalysed by methionine-gamma-lyase: SporoP33_02425.
L-Selenomethionine => Selenomethionyl-tRNA(Met). ATP + L-Selenomethionine + tRNA(Met) <=> AMP + Diphosphate + Selenomethionyl-tRNA(Met) (R04773, EC 6.1.1.10). Catalysed by methionyl-tRNA synthetase: SporoP33_09520.
L-Selenocysteine => L-Selenocystathionine. O-Succinyl-L-homoserine + L-Selenocysteine <=> L-Selenocystathionine + Succinate (R04946, EC 2.5.1.48). Catalysed by cystathionine gamma-synthase: SporoP33_06145.
Selenite => Hydrogen selenide. Hydrogen selenide + 3 NADP+ + 3 H2O <=> Selenite + 3 NADPH + 5 H+ (R03596, EC 1.8.1.9). Catalysed by thioredoxin reductase (NADPH): SporoP33_04880.
Methylselenic acid => Methaneselenol. 2 NADPH + 2 H+ + Methylselenic acid <=> 2 NADP+ + 2 H2O + Methaneselenol (R09372, EC 1.8.1.9). Catalysed by thioredoxin reductase (NADPH): SporoP33_04880.

[Compounds on the reference map, across all species]
Protein; L-Alanine; Hydrogen selenide; Dimethyl selenide; Selenophosphoric acid; L-Selenomethionine; Selenomethionyl-tRNA(Met); Selenite; Adenylyl selenate; L-Selenocysteine; Se-Methyl-L-selenocysteine; Se-Methylselenomethionine; gamma-Glutamyl-Se-methylselenocysteine; Selenate; Selenohomocysteine; L-Selenocystathionine; Methaneselenol; L-Seryl-tRNA(Sec); L-Selenocysteinyl-tRNA(Sec); O-Phosphoseryl-tRNA(Sec); Selenodiglutathione; Glutathioselenol; Trimethylselenonium; 1-Methylseleno-N-acetyl-D-galactosamine; Methylselenic acid; Methylselenopyruvate; Methylselenocysteine Se-oxide
